Phytohormone action > ethylene > perception and signal transduction > receptor regulatory factor (TRP1)
Actinidia chinensis, MapMan bin assignment (PLAZA 5.0)

Identifier: 11.5.2.3
Parent bin: Phytohormone action > ethylene > perception and signal transduction

Genes assigned to this bin (2):
- Actinidia38658
- Actinidia18308
